Organism: Methanofollis tationis. Proteins placed by automatic annotation (unreviewed entries).

Sub-pathway: L-leucine from 3-methyl-2-oxobutanoate
Step 2 of 4: 3-isopropylmalate dehydratase (EC 4.2.1.33). Genes: leuC (HWN36_04435, A0A7K4HNU9), leuC (HWN36_09945, A0A7K4HQU6), leuD (HWN36_09940, A0A7K4HRX5)
  (2R,3S)-3-isopropylmalate = (2S)-2-isopropylmalate [RHEA:32287]
Step 4 of 4: branched-chain-amino-acid transaminase (EC 2.6.1.42). Genes: ilvE (HWN36_10635, A0A7K4HR65)
  L-isoleucine + 2-oxoglutarate = (S)-3-methyl-2-oxopentanoate + L-glutamate [RHEA:24801]
  L-valine + 2-oxoglutarate = 3-methyl-2-oxobutanoate + L-glutamate [RHEA:24813]
  L-leucine + 2-oxoglutarate = 4-methyl-2-oxopentanoate + L-glutamate [RHEA:18321]

Pathway: L-leucine biosynthesis (amino-acid biosynthesis) in Methanofollis tationis.
